Organism: Danio rerio

Ligands in cell-cell communication lists:
- aplp1: listed by ConnectomeDB2025; inferred from the human pair; PMID 34958801
- appb: listed by ConnectomeDB2025; inferred from the human pair; PMID 31318883, 34958801
- ptprga: listed by ConnectomeDB2025; inferred from the human pair; PMID 20133774

Receptor: cntn3a.2